Organism: Portunus trituberculatus. Proteins placed by automatic annotation (unreviewed entries).

Other members. Genes: MAT2B_0 (E2C01_102771, A0A5B7KJ51)

Pathway: S-adenosyl-L-methionine biosynthesis (amino-acid biosynthesis) in Portunus trituberculatus.
